Glutamate metabolism in Methylomicrobium agile ATCC 35068
Subsystem of EMBL GEMs Methylomicrobium agile ATCC 35068, a genome-scale metabolic model of Methylomicrobium agile ATCC 35068. It holds 4 reactions and 4 genes.
The model file names no subsystems; reactions are grouped by the subsystem or pathway that their identifiers have in BiGG, VMH, KEGG or MetaCyc, so a group may be only a fragment of its pathway.

1. Glutamine synthetase, EC 6.3.1.2
   ATP + L-Glutamate + Ammonium => ADP + L-Glutamine + H+ + Phosphate  (cytosol)
   Genes: WP_031431771.1

2. Glutaminase, EC 6.3.5.5
   L-Glutamine + H2O => L-Glutamate + Ammonium  (cytosol)
   Genes: WP_005373162.1

3. Glutamate Decarboxylase, EC 4.1.1.15
   L-Glutamate + H+ => 4-Aminobutanoate + CO2  (cytosol)
   Genes: WP_005370202.1

4. Glutamate dehydrogenase  NAD, EC 1.4.1.4
   L-Glutamate + H2O + Nicotinamide adenine dinucleotide => 2-Oxoglutarate + H+ + Nicotinamide adenine dinucleotide - reduced + Ammonium  (cytosol)
   Genes: WP_005372576.1